Organism: Dialister histaminiformans. Proteins placed by automatic annotation (unreviewed entries).

Sub-pathway: L-glutamate 5-semialdehyde from L-glutamate
Step 1 of 2: glutamate 5-kinase (EC 2.7.2.11). Genes: proB (SAMN02910343_01226, A0A1G5W9D9)
  L-glutamate + ATP = L-glutamyl 5-phosphate + ADP [RHEA:14877]
Step 2 of 2: glutamate-5-semialdehyde dehydrogenase (EC 1.2.1.41). Genes: proA (SAMN02910343_01225, A0A1G5W8V0)
  L-glutamate 5-semialdehyde + phosphate + NADP(+) = L-glutamyl 5-phosphate + NADPH + H(+) [RHEA:19541]

Sub-pathway: L-proline from L-glutamate 5-semialdehyde
Step 1 of 1: pyrroline-5-carboxylate reductase (EC 1.5.1.2). Genes: proC (SAMN02910343_00172, A0A1G5UW53)
  L-proline + NADP(+) = (S)-1-pyrroline-5-carboxylate + NADPH + 2 H(+) [RHEA:14109]
  L-proline + NAD(+) = (S)-1-pyrroline-5-carboxylate + NADH + 2 H(+) [RHEA:14105]

Pathway: L-proline biosynthesis (amino-acid biosynthesis) in Dialister histaminiformans.
